Organism: Mycobacterium vicinigordonae. Proteins placed by automatic annotation (unreviewed entries).

Sub-pathway: FAD from FMN
Step 1 of 1: FAD synthase (EC 2.7.7.2); riboflavin kinase (EC 2.7.1.26). Genes: H0P51_10675 (A0A7D6I504)
  FMN + ATP + H(+) = FAD + diphosphate [RHEA:17237]
  riboflavin + ATP = FMN + ADP + H(+) [RHEA:14357]

Pathway: FAD biosynthesis (cofactor biosynthesis) in Mycobacterium vicinigordonae.
